A KEGG organism pathway
Organism: Muscardinus avellanarius (hazel dormouse)
The steps and any description are KEGG's general ones. This genome's genes are matched to them by orthology.
Only part of this genome's gene assignments is listed here.

Reaction sequence 1:
1. Triacylglycerol => 1,2-Diacyl-sn-glycerol. Triacylglycerol + H2O <=> 1,2-Diacyl-sn-glycerol + Fatty acid (R02250, EC 3.1.1.3). Catalysed by bile salt-stimulated lipase: CEL (308272303); pancreatic triacylglycerol lipase: LOC308261590 (308261590), LOC308262190 (308262190), LOC308262191 (308262191); pancreatic lipase-related protein 1: PNLIPRP1 (308262462); pancreatic lipase-related protein 2: LOC308262641 (308262641); patatin-like phospholipase domain-containing protein 2: PNPLA2 (308273146); endothelial lipase: LIPG (308276179).
2. 1,2-Diacyl-sn-glycerol => 1-Acylglycerol. 1,2-Diacyl-sn-glycerol + H2O <=> 1-Acylglycerol + Fatty acid (R02687, EC 3.1.1.3). Catalysed by bile salt-stimulated lipase: CEL; pancreatic triacylglycerol lipase: LOC308261590, LOC308262190, LOC308262191; pancreatic lipase-related protein 1: PNLIPRP1; pancreatic lipase-related protein 2: LOC308262641; patatin-like phospholipase domain-containing protein 2: PNPLA2; endothelial lipase: LIPG.
3. 1-Acylglycerol => Glycerol. 1-Acylglycerol + H2O <=> Glycerol + Fatty acid (R01351, EC 3.1.1.23). Catalysed by abhydrolase domain-containing protein 16A: ABHD16A (308272797).

Reaction sequence 2 (genes listed for only part of it):
1. sn-Glycerol 3-phosphate => 1-Acyl-sn-glycerol 3-phosphate. Reaction R00851.
2. 1-Acyl-sn-glycerol 3-phosphate => Phosphatidate. Phosphatidate + CoA <=> 1-Acyl-sn-glycerol 3-phosphate + Acyl-CoA (R02241, EC 2.3.1.51). Catalysed by lysocardiolipin and lysophospholipid acyltransferase: LCLAT1 (308274146); lysophosphatidic acid acyltransferase / lysophosphatidylinositol acyltransferase: AGPAT3 (308263250), AGPAT4 (308265910); lysophosphatidiate acyltransferase: AGPAT5 (308273656).
3. Phosphatidate => 1,2-Diacyl-sn-glycerol. Phosphatidate + H2O <=> 1,2-Diacyl-sn-glycerol + Orthophosphate (R02239, EC 3.1.3.4). Catalysed by phospholipid phosphatase: PLPP3 (308261309), PLPP1 (308270660), PLPP2 (308275829); phosphatidate phosphatase LPIN: LPIN1 (308274085), LPIN2 (308275910), LPIN3 (308277049); diacylglycerol diphosphate phosphatase / phosphatidate phosphatase: PLPP4 (308261714), PLPP5 (308273675).
4. 1,2-Diacyl-sn-glycerol => Triacylglycerol. Triacylglycerol + CoA <=> 1,2-Diacyl-sn-glycerol + Acyl-CoA (R02251, EC 2.3.1.20). Catalysed by diacylglycerol O-acyltransferase 2: DGAT2 (308264643); 2-acylglycerol O-acyltransferase 3: MOGAT3 (308268761).

Further reactions:
- 1-Acylglycerol => 1,2-Diacyl-sn-glycerol. Acyl-CoA + 1-Acylglycerol <=> CoA + 1,2-Diacyl-sn-glycerol (R03755, EC 2.3.1.22). Catalysed by 2-acylglycerol O-acyltransferase 3: MOGAT3.
- Digalactosyl-diacylglycerol => 1,2-Diacyl-3-beta-D-galactosyl-sn-glycerol. Digalactosyl-diacylglycerol + H2O <=> 1,2-Diacyl-3-beta-D-galactosyl-sn-glycerol + D-Galactose (R04470, EC 3.2.1.22). Catalysed by alpha-galactosidase: GLA (308279078).
- 1-Acylglycerol => 1,2-Diacyl-sn-glycerol. 2,3-Dehydroacyl-CoA + 1-Acylglycerol <=> CoA + 1,2-Diacyl-sn-glycerol (R03756, EC 2.3.1.22). Catalysed by 2-acylglycerol O-acyltransferase 3: MOGAT3.
- Glycerone => Glycerone phosphate. ATP + Glycerone <=> ADP + Glycerone phosphate (R01011, EC 2.7.1.29). Catalysed by triose/dihydroxyacetone kinase / FAD-AMP lyase (cyclizing): TKFC (308272777).
- Glycerol <=> D-Glyceraldehyde. Glycerol + NAD+ <=> D-Glyceraldehyde + NADH + H+ (R01036, EC 1.1.1.21). Catalysed by aldehyde reductase: LOC308267024 (308267024).
- D-Glyceraldehyde <=> D-Glycerate. D-Glyceraldehyde + NAD+ + H2O <=> D-Glycerate + NADH + H+ (R01752, EC 1.2.1.3). Catalysed by aldehyde dehydrogenase family 9 member A1: ALDH9A1 (308264853).
- Glycerol <=> D-Glyceraldehyde. Glycerol + NADP+ <=> D-Glyceraldehyde + NADPH + H+ (R01041, EC 1.1.1.2, 1.1.1.21). Catalysed by alcohol dehydrogenase (NADP+): AKR1A1 (308260717); aldehyde reductase: LOC308267024.

The pathway described above: Glycerolipid metabolism - Muscardinus avellanarius (hazel dormouse)
KEGG pathway mave00561
Class: Metabolism > Lipid metabolism

Modules complete in this genome:
- Acylglycerol degradation (M00098)
